# Methane metabolism - Sinorhizobium terangae
KEGG pathway steg00680
Organism: Sinorhizobium terangae (Prokaryotes > Bacteria > Alphaproteobacteria > Sinorhizobium)
Derived from the reference map by orthology, which does not show that the pathway is active here.
Class: Metabolism > Energy metabolism

Methane is metabolized principally by methanotrophs and methanogens in the global carbon cycle. Methanotrophs consume methane as the only source of carbon, while methanogens produce methane as a metabolic byproduct. Methylotrophs, which are microorganisms that can obtain energy for growth by oxidizing one-carbon compounds, such as methanol and methane, are situated between methanotrophs and methanogens. Methanogens can obtain energy for growth by converting a limited number of substrates to methane under anaerobic conditions. Three types of methanogenic pathways are known: CO2 to methane, methanol to methane, and acetate to methane. Methanogens use 2-mercaptoethanesulfonate (CoM; coenzyme M) as the terminal methyl carrier in methanogenesis and have four enzymes for CoM biosynthesis. Coenzyme B-Coenzyme M heterodisulfide reductase (Hdr), requiring for the final reaction steps of methanogenic pathway, is divided into two types: cytoplasmic HdrABC in most methanogens and membrane-bound HdrED in Methanosarcina species. In methanotrophs and methyltrophs methane is oxidized to form formaldehyde, which is at the diverging point for further oxidation to CO2 for energy source and assimilation for biosynthesis. There are three pathways that convert formaldehyde to C2 or C3 compounds: serine pathway, ribulose monophosphate pathway, and xylulose monophosphate pathway. The first two pathways are found in prokaryotes and the third is found in yeast. As a special case of methylotrophs, various amines can be used as carbon sources in trimethylamine metabolism.

Serine biosynthesis, glycerate-3P => serine (module M00020, complete in this genome)
Step 1: 3-Phospho-D-glycerate => 3-Phosphonooxypyruvate. 3-Phospho-D-glycerate + NAD+ <=> 3-Phosphonooxypyruvate + NADH + H+ (R01513, EC 1.1.1.95). Catalysed by D-3-phosphoglycerate dehydrogenase / 2-oxoglutarate reductase: serA (QA637_13810).
Step 2: 3-Phosphonooxypyruvate => O-Phospho-L-serine. O-Phospho-L-serine + 2-Oxoglutarate <=> 3-Phosphonooxypyruvate + L-Glutamate (R04173, EC 2.6.1.52). Catalysed by phosphoserine aminotransferase: QA637_13815.
Step 3: O-Phospho-L-serine => L-Serine. O-Phospho-L-serine + H2O <=> L-Serine + Orthophosphate (R00582, EC 3.1.3.3). Catalysed by phosphoserine phosphatase: serB (QA637_10625).

Formaldehyde assimilation, serine pathway (module M00346, partly present)
Step 1: Glycine => L-Serine. 5,10-Methylenetetrahydrofolate + Glycine + H2O <=> Tetrahydrofolate + L-Serine (R00945, EC 2.1.2.1). Catalysed by glycine hydroxymethyltransferase: glyA (QA637_04175).
Step 2: L-Serine => Hydroxypyruvate. L-Serine + Glyoxylate <=> Hydroxypyruvate + Glycine (R00588, EC 2.6.1.45). Catalysed by alanine-glyoxylate transaminase / serine-glyoxylate transaminase / serine-pyruvate transaminase: QA637_13130.
Step 3: Hydroxypyruvate => D-Glycerate. Reaction R01388. No gene is listed for this step.
Step 4: D-Glycerate => 2-Phospho-D-glycerate. D-Glycerate + ATP <=> 2-Phospho-D-glycerate + ADP (R08572, EC 2.7.1.165). Catalysed by glycerate 2-kinase: QA637_16460, QA637_24780.
Step 5: 2-Phospho-D-glycerate <=> Phosphoenolpyruvate. 2-Phospho-D-glycerate <=> Phosphoenolpyruvate + H2O (R00658, EC 4.2.1.11). Catalysed by enolase 1/2/3: eno (QA637_05430).
Step 6: Phosphoenolpyruvate => Oxaloacetate. Reaction R00345. No gene is listed for this step.
Step 7: Oxaloacetate => (S)-Malate. (S)-Malate + NAD+ <=> Oxaloacetate + NADH + H+ (R00342, EC 1.1.1.37). Catalysed by malate dehydrogenase: mdh (QA637_15545).
Step 8: (S)-Malate => L-Malyl-CoA. ATP + (S)-Malate + CoA <=> ADP + Orthophosphate + L-Malyl-CoA (R01256, EC 6.2.1.9). Catalysed by malate-CoA ligase subunit alpha: sucD (QA637_13115); malate-CoA ligase subunit beta: QA637_13120.
Step 9: L-Malyl-CoA => Glyoxylate. L-Malyl-CoA <=> Acetyl-CoA + Glyoxylate (R00473, EC 4.1.3.24). Catalysed by malyl-CoA/(S)-citramalyl-CoA lyase: QA637_13125.
Step 10: Glyoxylate => Glycine. Reaction R00588 (QA637_13130), as in step 2 of module M00346.

Formaldehyde assimilation, xylulose monophosphate pathway (module M00344, partly present)
Step 1: Formaldehyde => Glycerone. Reaction R01440. No gene is listed for this step.
Step 2: Glycerone => Glycerone phosphate. Reaction R01011. No gene is listed for this step.
Step 3: Glycerone phosphate <=> D-Fructose 1,6-bisphosphate. D-Fructose 1,6-bisphosphate <=> Glycerone phosphate + D-Glyceraldehyde 3-phosphate (R01068, EC 4.1.2.13). Catalysed by fructose-bisphosphate aldolase, class I: QA637_14015; fructose-bisphosphate aldolase, class II: fba (QA637_24095), fba (QA637_25195).
Step 4: D-Fructose 1,6-bisphosphate => D-Fructose 6-phosphate. D-Fructose 1,6-bisphosphate + H2O <=> D-Fructose 6-phosphate + Orthophosphate (R00762, EC 3.1.3.11). Catalysed by fructose-1,6-bisphosphatase I: QA637_25180.

Further reactions
  Acetate <=> Acetyl phosphate. ATP + Acetate <=> ADP + Acetyl phosphate (R00315, EC 2.7.2.1). Catalysed by acetate kinase: QA637_24140.
  Acetyl phosphate <=> Acetyl-CoA. Acetyl-CoA + Orthophosphate <=> CoA + Acetyl phosphate (R00230, EC 2.3.1.8). Catalysed by phosphate acetyltransferase: QA637_24145.
  Acetate <=> Acetyl-CoA. ATP + Acetate + CoA <=> AMP + Diphosphate + Acetyl-CoA (R00235, EC 6.2.1.1). Catalysed by acetyl-CoA synthetase: QA637_13350, acs (QA637_16620), acs (QA637_25140).
  (2R)-3-Sulfolactate => 3-Sulfopyruvate. (2R)-3-Sulfolactate + NAD+ <=> 3-Sulfopyruvate + NADH + H+ (R07136, EC 1.1.1.37). Catalysed by malate dehydrogenase: mdh.
  Trimethylamine => 2-(Methylthio)ethanesulfonate. Trimethylamine + Coenzyme M <=> 2-(Methylthio)ethanesulfonate + Dimethylamine (R09124, EC 2.1.1.250). Catalysed by trimethylamine---corrinoid protein Co-methyltransferase: QA637_02110, QA637_08475, QA637_11390, QA637_12175.
  Methanol => Formaldehyde. Methanol + 2 Ferricytochrome cL <=> Formaldehyde + 2 Ferrocytochrome cL + 2 H+ (R01146, EC 1.1.2.10). Catalysed by lanthanide-dependent methanol dehydrogenase: QA637_17235, QA637_25260.
  L-Serine => 5,10-Methylenetetrahydromethanopterin. L-Serine + 5,6,7,8-Tetrahydromethanopterin <=> 5,10-Methylenetetrahydromethanopterin + Glycine + H2O (R09099, EC 2.1.2.1). Catalysed by glycine hydroxymethyltransferase: glyA.
  2-Phospho-D-glycerate <=> 3-Phospho-D-glycerate (R01518, EC 5.4.2.11, 5.4.2.12). Catalysed by 2,3-bisphosphoglycerate-dependent phosphoglycerate mutase: QA637_17530; 2,3-bisphosphoglycerate-independent phosphoglycerate mutase: gpmI (QA637_23055).
  Formate => CO2. Formate + NAD+ <=> H+ + CO2 + NADH (R00519, EC 1.17.1.9). Catalysed by formate dehydrogenase: QA637_15235; formate dehydrogenase major subunit: fdhF (QA637_15290), fdnG (QA637_19380); formate dehydrogenase iron-sulfur subunit: QA637_15295, fdxH (QA637_19385); formate dehydrogenase subunit delta: QA637_15280; formate dehydrogenase subunit gamma: QA637_15300, QA637_19390.
  Formaldehyde <=> S-(Hydroxymethyl)glutathione. Glutathione + Formaldehyde <=> S-(Hydroxymethyl)glutathione (R06982, EC 4.4.1.22). Catalysed by S-(hydroxymethyl)glutathione synthase: gfa (QA637_09960), gfa (QA637_17250), gfa (QA637_25225).
  S-(Hydroxymethyl)glutathione => S-Formylglutathione. S-(Hydroxymethyl)glutathione + NAD+ <=> S-Formylglutathione + NADH + H+ (R06983, EC 1.1.1.284). Catalysed by S-(hydroxymethyl)glutathione dehydrogenase / alcohol dehydrogenase: QA637_05150, QA637_22570, QA637_25275.
  S-Formylglutathione => Formate. S-Formylglutathione + H2O <=> Formate + Glutathione (R00527, EC 3.1.2.12). Catalysed by S-formylglutathione hydrolase: fghA (QA637_05135), fghA (QA637_25270).
  N-Methyl-L-glutamate => Formaldehyde. N-Methyl-L-glutamate + Acceptor + H2O <=> L-Glutamate + Formaldehyde + Reduced acceptor (R00609, EC 1.5.99.5). Catalysed by methylglutamate dehydrogenase subunit A: QA637_12795, QA637_24565; methylglutamate dehydrogenase subunit B: QA637_12790, QA637_24560; methylglutamate dehydrogenase subunit C: QA637_12785, QA637_24555; methylglutamate dehydrogenase subunit D: QA637_12780.

Compounds on the reference map, across all species
CO2; Pyruvate; Acetyl-CoA; Acetate; Oxaloacetate; Glycine; Glyoxylate; Formate; L-Serine; Formaldehyde; Phosphoenolpyruvate; L-Tyrosine; D-Fructose 6-phosphate; Tetrahydrofolate; Glycerone phosphate; D-Glyceraldehyde 3-phosphate; Methanol; 5,10-Methylenetetrahydrofolate; (S)-Malate; Hydroxypyruvate; Glycerone; 3-Phospho-D-glycerate; D-Ribulose 5-phosphate; Methylamine; Acetyl phosphate; D-Xylulose 5-phosphate; CO; D-Glycerate; 2-Oxoadipate; D-Fructose 1,6-bisphosphate; Tyramine; Dimethylamine; Trimethylamine; Sulfoacetaldehyde; 2-Phospho-D-glycerate; Methanofuran; Coenzyme F420; Formylmethanofuran; O-Phospho-L-serine; S-Formylglutathione; N-Methyl-L-glutamate; Reduced coenzyme F420; Trimethylamine N-oxide; 5,6,7,8-Tetrahydromethanopterin; 5-Formyl-5,6,7,8-tetrahydromethanopterin; Methane; 3-Phosphonooxypyruvate; Coenzyme M; 2-(Methylthio)ethanesulfonate; 5,10-Methenyltetrahydromethanopterin; L-Malyl-CoA; 5,10-Methylenetetrahydromethanopterin; 5-Methyl-5,6,7,8-tetrahydromethanopterin; Coenzyme B; 5-Amino-6-(1-D-ribitylamino)uracil; Coenzyme M 7-mercaptoheptanoylthreonine-phosphate heterodisulfide; 3-Sulfopyruvate; D-arabino-Hex-3-ulose 6-phosphate; (2R)-O-Phospho-3-sulfolactate; (2R)-3-Sulfolactate; S-(Hydroxymethyl)glutathione; (R)-(Homo)2-citrate; 2-Oxopimelate; 2-Oxosuberate; 7-Oxoheptanoic acid; 7-Mercaptoheptanoic acid; 7-Mercaptoheptanoylthreonine; (-)-threo-Iso(homo)2-citrate; (R)-(Homo)3-citrate; (-)-threo-Iso(homo)3-citrate; 5-Methyl-H4SPT; Tetrahydrosarcinapterin; Coenzyme F420-3; Coenzyme F420-1; Coenzyme F420-0; 7,8-Didemethyl-8-hydroxy-5-deazariboflavin; (2S)-Lactyl-2-diphospho-5'-guanosine; (2S)-2-Phospholactate; cis-(Homo)2-aconitate; cis-(Homo)3-aconitate; gamma-Glutamyltyramine; (5-Formylfuran-3-yl)methyl phosphate; [5-(Aminomethyl)furan-3-yl]methyl phosphate; [5-(Aminomethyl)furan-3-yl]methyl diphosphate; (4-{4-[2-(gamma-L-Glutamylamino)ethyl]phenoxymethyl}furan-2-yl)methanamine; 5-Amino-5-(4-hydroxybenzyl)-6-(D-ribitylimino)-5,6-dihydrouracil; Dehydro coenzyme F420-0; Enolpyruvoyl-2-diphospho-5'-guanosine

Modules complete in this genome
  Serine biosynthesis, glycerate-3P => serine (M00020)

Related pathways
  Glycolysis / Gluconeogenesis; Pentose phosphate pathway; Glycine, serine and threonine metabolism; Lysine biosynthesis; Glyoxylate and dicarboxylate metabolism; Other carbon fixation pathways; Riboflavin metabolism; Folate biosynthesis; Nitrogen metabolism; Sulfur metabolism
